A KEGG organism pathway
Organism: Lotus japonicus (Eukaryotes > Plants > Eudicots > Pea family)
The steps and any description are KEGG's general ones. This genome's genes are matched to them by orthology.

## Interactions and regulation (reference wiring, genes placed by orthology)
  Key: -> activation, -| inhibition, => induced expression, =| repressed expression, --- binding, -+- dissociation, ..> indirect effect, -/- lost interaction, ... state change.
  Lj2g3v2925160.1 [PEX1]/Lj4g3v0668230.1 [PEX1]/Lj4g3v0668230.2 [PEX1] is linked to Lj1g3v4916320.1 [PEX6]/Lj1g3v4916320.3 [PEX6] (relation type not given)
  Lj3g3v0339050.2 [PEX13] group (Lj3g3v0339050.2 [PEX13], Lj3g3v0339050.3 [PEX13], Lj3g3v3336100.1 [PEX13], Lj3g3v0339050.1 [PEX13]) is linked to Lj0g3v0164729.1 [PEX14]/Lj0g3v0164729.2 [PEX14]/Lj4g3v1511460.1 [PEX14] (relation type not given)
  Lj0g3v0319309.1 [PEX5] is linked to Lj0g3v0164729.1 [PEX14]/Lj0g3v0164729.2 [PEX14]/Lj4g3v1511460.1 [PEX14] (relation type not given)

## Genes
  Lj0g3v0004499.1: - [K13335]
  Lj0g3v0057209.1: - [K13335]
  Lj0g3v0255479.1: - [K13335]
  Lj4g3v3114350.1: - [K13336]
  Lj2g3v0690350.1: - [K13336]
  Lj4g3v1259120.1: - [K13337]
  Lj2g3v2925160.1: - [K13338; EC 3.6.4.-]
  Lj4g3v0668230.1: - [K13338; EC 3.6.4.-]
  Lj4g3v0668230.2: - [K13338; EC 3.6.4.-]
  Lj1g3v4916320.1: - [K13339; EC 3.6.4.-]
  Lj1g3v4916320.3: - [K13339; EC 3.6.4.-]
  Lj0g3v0319309.1: - [K13342]
  Lj0g3v0164729.1: - [K13343]
  Lj0g3v0164729.2: - [K13343]
  Lj4g3v1511460.1: - [K13343]
  Lj3g3v0339050.2: - [K13344]
  Lj3g3v0339050.3: - [K13344]
  Lj3g3v3336100.1: - [K13344]
  Lj3g3v0339050.1: - [K13344]
  Lj1g3v4998490.1: - [K13345]
  Lj5g3v0434820.1: - [K13346; EC 2.3.2.27]
  Lj5g3v0434820.2: - [K13346; EC 2.3.2.27]
  Lj1g3v4080580.1: - [K13347]
  Lj0g3v0341989.1: - [K13347]
  Lj6g3v1827400.1: - [K13347]
  Lj0g3v0004019.1: - [K13348]
  Lj4g3v3071650.1: - [K13348]
  Lj0g3v0260519.1: - [K13348]
  Lj3g3v0669020.1: - [K13348]
  Lj4g3v2679650.1: - [K13348]
  Lj3g3v2781610.1: - [K13348]
  Lj5g3v2110830.1: - [K13348]
  Lj1g3v4139610.2: - [K13354]
  Lj0g3v0323329.1: - [K13354]
  Lj0g3v0323329.2: - [K13354]
  Lj2g3v0919440.1: - [K12261; EC 4.1.2.63]
  Lj4g3v0643880.1: - [K00477; EC 1.14.11.18]
  Lj4g3v0643880.2: - [K00477; EC 1.14.11.18]
  Lj4g3v1223640.1: - [K00232; EC 1.3.3.6]
  Lj1g3v0385510.1: - [K00232; EC 1.3.3.6]
  Lj2g3v2000290.3: - [K00232; EC 1.3.3.6]
  Lj2g3v2000290.4: - [K00232; EC 1.3.3.6]
  Lj1g3v2358960.1: - [K00232; EC 1.3.3.6]
  Lj1g3v2358960.2: - [K00232; EC 1.3.3.6]
  Lj1g3v2370090.1: - [K00232; EC 1.3.3.6]
  Lj4g3v1221460.1: - [K00232; EC 1.3.3.6]
  Lj0g3v0333489.3: - [K00232; EC 1.3.3.6]
  Lj4g3v2820140.1: - [K00232; EC 1.3.3.6]
  Lj0g3v0259119.1: - [K07513; EC 2.3.1.16]
  Lj0g3v0197249.1: - [K07513; EC 2.3.1.16]
  Lj0g3v0197249.2: - [K07513; EC 2.3.1.16]
  Lj0g3v0286659.1: - [K13237; EC 1.3.1.124]
  Lj0g3v0286659.2: - [K13237; EC 1.3.1.124]
  Lj0g3v0262349.1: - [K12663; EC 5.3.3.21]
  Lj0g3v0329159.1: - [K25819; EC 7.6.2.4]
  Lj0g3v0002899.2: - [K01897; EC 6.2.1.3]
  Lj0g3v0002899.3: - [K01897; EC 6.2.1.3]
  Lj0g3v0169949.1: - [K01897; EC 6.2.1.3]
  Lj0g3v0169949.2: - [K01897; EC 6.2.1.3]
  Lj0g3v0046889.1: - [K01897; EC 6.2.1.3]
  Lj4g3v2580340.1: - [K01897; EC 6.2.1.3]
  Lj6g3v0217230.1: - [K01897; EC 6.2.1.3]
  Lj1g3v4833890.1: - [K01897; EC 6.2.1.3]
  Lj2g3v2088200.1: - [K01897; EC 6.2.1.3]
  Lj1g3v0814960.1: - [K01897; EC 6.2.1.3]
  Lj0g3v0173579.1: - [K01897; EC 6.2.1.3]
  Lj0g3v0251229.1: - [K01897; EC 6.2.1.3]
  Lj4g3v0878920.1: - [K01897; EC 6.2.1.3]
  Lj5g3v2057370.1: - [K01897; EC 6.2.1.3]
  Lj5g3v2057370.2: - [K01897; EC 6.2.1.3]
  Lj6g3v0291960.2: - [K01897; EC 6.2.1.3]
  Lj3g3v3337810.1: - [K01897; EC 6.2.1.3]
  Lj5g3v1575190.1: - [K01897; EC 6.2.1.3]
  Lj5g3v1575190.2: - [K01897; EC 6.2.1.3]
  Lj4g3v3003900.1: - [K01897; EC 6.2.1.3]
  Lj4g3v3003900.2: - [K01897; EC 6.2.1.3]
  Lj0g3v0334059.2: - [K03426; EC 3.6.1.22]
  Lj4g3v1865760.1: - [K03426; EC 3.6.1.22]
  Lj4g3v1865760.2: - [K03426; EC 3.6.1.22]
  Lj4g3v1865760.3: - [K03426; EC 3.6.1.22]
  Lj0g3v0334059.1: - [K03426; EC 3.6.1.22]
  Lj6g3v1812080.2: - [K01578; EC 4.1.1.9]
  Lj0g3v0144589.1: - [K13356; EC 1.2.1.84]
  Lj0g3v0102449.1: - [K13356; EC 1.2.1.84]
  Lj3g3v1147060.1: - [K13356; EC 1.2.1.84]
  Lj3g3v1148100.1: - [K13356; EC 1.2.1.84]
  Lj0g3v0113569.1: - [K13356; EC 1.2.1.84]
  Lj3g3v2995730.1: - [K13356; EC 1.2.1.84]
  Lj3g3v2995750.1: - [K13356; EC 1.2.1.84]
  Lj3g3v2995780.1: - [K13356; EC 1.2.1.84]
  Lj3g3v2995910.1: - [K13356; EC 1.2.1.84]
  Lj3g3v2995910.2: - [K13356; EC 1.2.1.84]
  Lj5g3v0747190.1: - [K13356; EC 1.2.1.84]
  Lj1g3v4943880.1: - [K00869; EC 2.7.1.36]
  Lj6g3v0937010.1: - [K00830; EC 2.6.1.44, 2.6.1.45, 2.6.1.51]
  Lj2g3v3058530.1: - [K00830; EC 2.6.1.44, 2.6.1.45, 2.6.1.51]
  Lj1g3v0488980.1: - [K00031; EC 1.1.1.42]
  Lj3g3v0937820.1: - [K00031; EC 1.1.1.42]
  Lj2g3v0948370.1: - [K00031; EC 1.1.1.42]
  Lj1g3v1989420.1: - [K00306; EC 1.5.3.1, 1.5.3.7]
  Lj0g3v0005919.1: - [K01640; EC 4.1.3.4]
  Lj1g3v4106890.1: - [K01640; EC 4.1.3.4]
  Lj1g3v4106890.2: - [K01640; EC 4.1.3.4]
  Lj4g3v2468380.1: - [K11517; EC 1.1.3.15]
  Lj4g3v2468380.2: - [K11517; EC 1.1.3.15]
  Lj4g3v2468380.3: - [K11517; EC 1.1.3.15]
  Lj3g3v1048900.1: - [K11517; EC 1.1.3.15]
  Lj3g3v1048900.2: - [K11517; EC 1.1.3.15]
  Lj0g3v0070429.1: - [K04565; EC 1.15.1.1]
  Lj1g3v4955350.1: - [K04565; EC 1.15.1.1]
  Lj0g3v0343039.2: - [K04565; EC 1.15.1.1]
  Lj0g3v0062359.1: - [K04564; EC 1.15.1.1]
  Lj1g3v1182090.1: - [K04564; EC 1.15.1.1]
  Lj6g3v0156170.1: - [K04564; EC 1.15.1.1]
  Lj3g3v1694660.1: - [K00106; EC 1.17.1.4, 1.17.3.2]
  Lj2g3v2878360.1: - [K11147; EC 1.1.-.-]

Name of this pathway: Peroxisome - Lotus japonicus
KEGG pathway lja04146
Class: Cellular Processes > Transport and catabolism
